DNA replication - Brevibacterium aurantiacum
KEGG pathway blin03030
Organism: Brevibacterium aurantiacum (Prokaryotes > Bacteria > Actinomycetota > Brevibacterium)
Genes are placed on KEGG's reference pathway by orthology. The organism may not use every step.
Class: Genetic Information Processing > Replication and repair

A complex network of interacting proteins and enzymes is required for DNA replication. Generally, DNA replication follows a multistep enzymatic pathway. At the DNA replication fork, a DNA helicase (DnaB or MCM complex) precedes the DNA synthetic machinery and unwinds the duplex parental DNA in cooperation with the SSB or RPA. On the leading strand, replication occurs continuously in a 5 to 3 direction, whereas on the lagging strand, DNA replication occurs discontinuously by synthesis and joining of short Okazaki fragments. In prokaryotes, the leading strand replication apparatus consists of a DNA polymerase (pol III core), a sliding clamp (beta), and a clamp loader (gamma delta complex). The DNA primase (DnaG) is needed to form RNA primers. Normally, during replication of the lagging-strand DNA template, an RNA primer is removed either by an RNase H or by the 5 to 3 exonuclease activity of DNA pol I, and the DNA ligase joins the Okazaki fragments. In eukaryotes, three DNA polymerases (alpha, delta, and epsilon) have been identified. DNA primase forms a permanent complex with DNA polymerase alpha. PCNA and RFC function as a clamp and a clamp loader. FEN 1 and RNase H1 remove the RNA from the Okazaki fragments and DNA ligase I joins the DNA.

Genes
  BLSMQ_1986: DNA polymerase III epsilon subunit-related protein [K02342; EC 2.7.7.7]
  BLSMQ_2332: DNA polymerase III alpha subunit [K02337; EC 2.7.7.7]
  BLSMQ_2771: DNA polymerase III alpha subunit [K02337; EC 2.7.7.7]
  BLSMQ_0914: DNA polymerase III subunits gamma and tau [K02343; EC 2.7.7.7]
  BLSMQ_0956: DNA polymerase III delta prime subunit [K02341; EC 2.7.7.7]
  BLSMQ_2255: DNA polymerase III delta subunit [K02340; EC 2.7.7.7]
  BLSMQ_0002: DNA polymerase III beta subunit [K02338; EC 2.7.7.7]
  BLSMQ_3814: Replicative DNA helicase [K02314; EC 5.6.2.3]
  BLSMQ_2272: DNA primase [K02316; EC 2.7.7.101]
  BLSMQ_1773: Single-stranded DNA-binding protein [K03111]
  BLSMQ_3828: Single-stranded DNA-binding protein [K03111]
  BLSMQ_2132: Ribonuclease HI [K03469; EC 3.1.26.4]
  BLSMQ_2577: Ribonuclease HII [K03470; EC 3.1.26.4]
  BLSMQ_2166: DNA polymerase I [K02335; EC 2.7.7.7]
  BLSMQ_2679: DNA ligase [K01972; EC 6.5.1.2]
